Organism: Enterovibrio coralii. Proteins placed by automatic annotation (unreviewed entries).

Member: aldose 1-epimerase (EC 5.1.3.3). Genes: galM (ATN88_02395, A0A135I7X8)
  alpha-D-glucose = beta-D-glucose [RHEA:10264]

Pathway: hexose metabolism (carbohydrate metabolism) in Enterovibrio coralii.
